Dimethylallyl diphosphate biosynthesis in Guillardia theta CCMP2712

Class: Isoprenoid biosynthesis. Proteins placed by automatic annotation (unreviewed entries).

Other members. Genes: GUITHDRAFT_91318 (L1I3I1), GUITHDRAFT_155857 (L1ICS2)
